Organism: Aerosticca soli Dysh456, genome GCF_003967035.1 (Gammaproteobacteria); 6 of 6 orthologous groups of one pathway present.

- GdhA, Glutamate dehydrogenase (COG0334; EC 1.4.1.2;EC 1.4.1.4): ALSL_RS09120 (WP_126538496.1, 367 aa)
- GlnA, Glutamine synthetase (COG0174; EC 6.3.1.2): ALSL_RS00190 (WP_126535530.1, 469 aa)
- GltB1, Glutamate synthase domain 1 (COG0067; EC 1.4.1.13): ALSL_RS11095 (WP_126539164.1, 1485 aa)
- GltB2, Glutamate synthase domain 2 (COG0069; EC 1.4.1.13): ALSL_RS11095 (WP_126539164.1, 1485 aa)
- GltB3, Glutamate synthase domain 3 (COG0070; EC 1.4.1.13): ALSL_RS11095 (WP_126539164.1, 1485 aa)
- GltD, NADPH-dependent glutamate synthase small chain (COG0493; EC 1.4.1.13): ALSL_RS11090 (WP_126539162.1, 478 aa)

Pathway or system: Glutamine biosynthesis.
